# A0A1D6PKF7
Organism: Zea mays

Receptors in cell-cell communication lists:
1. A0A1X7YEA9: listed by PlantPhoneDB; from orthologs
2. LOC103637953: listed by PlantPhoneDB; from orthologs